L-glutamine biosynthesis I

Organism: Boechera stricta
Source: BstrictaCyc enzyme list, placed on PMN pathways by enzyme name (computationally predicted pathway/genome database)

Reactions in order:
1. ammonium + L-glutamate + ATP => H+ + L-glutamine + ADP + phosphate (EC 6.3.1.2; GLUTAMINESYN-RXN)
   enzyme: glutamine synthetase, encoded by Bostr.19424s0888, Bostr.9638s0080, Bostr.11793s0072, Bostr.26959s0298, Bostr.29044s0054, Bostr.25219s0551, Bostr.2902s0394

Genes (7): Bostr.19424s0888, Bostr.9638s0080, Bostr.11793s0072, Bostr.26959s0298, Bostr.29044s0054, Bostr.25219s0551, Bostr.2902s0394

Identifier: GLNSYN-PWY
Synonyms: L-glutamine - L-glutamate pathway
Pathway class: Ammonia Assimilation; L-glutamine Biosynthesis
Part of: ammonia assimilation cycle I
Linked pathways: L-glutamate -> L-glutamate Biosynthesis
Evidence in the reference record: experimental

Summary (from the reference record of this pathway):
In addition to be a building block for protein synthesis, glutamine, along with glutamate, asparagine, and aspartate are used to transport nitrogen through out the plant, and they represent 70% total free amino acids in Arabidopsis. Nitrogen is first assimilated from the soil into glutamine and glutamate via glutamine synthetase and glutamate synthase, and later into aspartate and asparagine via aspartate aminotransferase and asparagine synthetase. Plants have two types of glutamine synthetase isoenzymes: one located in the cytosol (GS1) and the other in the chloroplast (GS2). The Arabidopsis GS1 is encoded by a small family of five genes, whereas GS2 is encoded by a single gene. GS1 is the major form of glutamine synthetase detected in the root. In leaves, both GS1 and GS2 are abundant. GS1 is induced by sucrose. GS2 is induced by light (indeed phytochrome) and sucrose. The sucrose-inductions of GS1 and GS2 are at both mRNA and enzyme activity levels. In contrast, amino acids (aspartate, asparagine, glutamate and glutamine) were shown to have an antagonistic effect on the sucrose-induction of GS1 and GS2. Thus, the metabolic regulation of GS1 and GS2 in plant is controlled by the relative ratio of carbon versus nitrogen[PMID 10482686].
